A KEGG organism pathway
Organism: Massilia forsythiae (Prokaryotes > Bacteria > Betaproteobacteria > Massilia)
The steps and any description are KEGG's general ones. This genome's genes are matched to them by orthology.
Only part of this genome's gene assignments is listed here.

Reactions:
1-Hydroxymethylnaphthalene => 1-Naphthaldehyde. 1-Hydroxymethylnaphthalene + NAD+ <=> 1-Naphthaldehyde + NADH + H+ (R06917, EC 1.1.1.1). Catalysed by S-(hydroxymethyl)glutathione dehydrogenase / alcohol dehydrogenase: HH212_04120, HH212_09655.
(2-Naphthyl)methanol => 2-Naphthaldehyde. (2-Naphthyl)methanol + NAD+ <=> 2-Naphthaldehyde + NADH + H+ (R06927, EC 1.1.1.1). Catalysed by S-(hydroxymethyl)glutathione dehydrogenase / alcohol dehydrogenase: HH212_04120, HH212_09655.

This pathway is Naphthalene degradation - Massilia forsythiae.
KEGG pathway mfy00626
Class: Metabolism > Xenobiotics biodegradation and metabolism
